Phytoene biosynthesis in Aspergillus tubingensis CBS 134.48

Class: Carotenoid biosynthesis. Proteins placed by automatic annotation (unreviewed entries).

Sub-pathway: all-trans-phytoene from geranylgeranyl diphosphate
Step 1 of 1: 15-cis-phytoene synthase (EC 2.5.1.32); lycopene beta-cyclase (EC 5.5.1.19). Genes: ASPTUDRAFT_57438 (A0A1L9MX90), ASPTUDRAFT_74591 (A0A1L9N7C6)
  2 (2E,6E,10E)-geranylgeranyl diphosphate = 15-cis-phytoene + 2 diphosphate [RHEA:34475]
  all-trans-lycopene = gamma-carotene [RHEA:32219]
  gamma-carotene = all-trans-beta-carotene [RHEA:32239]
